(S)-allantoin degradation in Dentipellis fragilis

Class: Nitrogen metabolism. Proteins placed by automatic annotation (unreviewed entries).

Sub-pathway: allantoate from (S)-allantoin
Step 1 of 1: allantoinase (EC 3.5.2.5). Genes: EVG20_g230 (A0A4Y9ZFK9)
  (S)-allantoin + H2O = allantoate + H(+) [RHEA:17029]
